EMBL GEMs Lactobacillus ozensis DSM 23829 JCM 17196: Anaplerotic Reactions
Organism: Lactobacillus ozensis DSM 23829 JCM 17196
3 reactions and 3 genes.
The model file names no subsystems; reactions are grouped by the subsystem or pathway that their identifiers have in BiGG, VMH, KEGG or MetaCyc, so a group may be only a fragment of its pathway.

- L-Malate + NAD+ => CO2 + NADH + Pyruvate in the cytosol. Malic enzyme (NAD) (EC 1.1.1.39), encoded by WP_056966992.1.
- H2O + Diphosphate => H+ + 2 Phosphate in the cytosol. Inorganic diphosphatase (EC 3.6.1.1), encoded by WP_054656843.1 or WP_056965756.1.
- H2O + Inorganic triphosphate => H+ + Phosphate + Diphosphate in the cytosol. Inorganic triphosphatase (EC 3.6.1.25), encoded by WP_056965756.1.

Genes: WP_056966992.1, WP_054656843.1, WP_056965756.1